Alanine biosynthesis III

Organism: Aegilops tauschii
Source: Plant Reactome R-ATA-1119319; GO: alanine biosynthetic process (GO:0006523)

Inferred computationally, by protein orthology, from the curated rice pathway; names of forms and residue numbers follow that pathway's proteins.

Parent pathway: Amino acid biosynthesis

Steps:

Reaction 1: Conversion of L-Cys to L-Ala
Equation: a protein L-cysteine + L-Cys -> L-Ala + a protein-S-sulfanylcysteine
Location: mitochondrial matrix
Enzyme or catalyst: AET5Gv20460600, cysteine desulfurase activity (EC 2.8.1.7)
Where:
  L-Cys = L-cysteine zwitterion
  L-Ala = L-alanine zwitterion

Members (1): AET5Gv20460600